# Ascorbate and aldarate metabolism - Colletes gigas
KEGG pathway cgig00053
Organism: Colletes gigas (Eukaryotes > Animals > Insects > Hymenoptera)
Derived from the reference map by orthology, which does not show that the pathway is active here.
Class: Metabolism > Carbohydrate metabolism

## Ascorbate biosynthesis, animals, glucose-1P => ascorbate (module M00129, partly present)
1. D-Glucose 1-phosphate => UDP-glucose. UTP + D-Glucose 1-phosphate <=> Diphosphate + UDP-glucose (R00289, EC 2.7.7.9). Catalysed by UTP--glucose-1-phosphate uridylyltransferase: UGP (122397580).
2. UDP-glucose => UDP-glucuronate. UDP-glucose + H2O + 2 NAD+ <=> UDP-glucuronate + 2 NADH + 2 H+ (R00286, EC 1.1.1.22). Catalysed by UDPglucose 6-dehydrogenase: sgl (122399360).
3. UDP-glucuronate <=> beta-D-Glucuronoside. UDP-glucuronate + ROH <=> UDP + beta-D-Glucuronoside (R01383, EC 2.4.1.17). Catalysed by glucuronosyltransferase: 122395034, 122396151, 122396157, 122399902, 122404544, 122404545, 122404547.
4. beta-D-Glucuronoside => D-Glucuronate. H2O + beta-D-Glucuronoside <=> D-Glucuronate + Alcohol (R01478, EC 3.2.1.31). Catalysed by beta-glucuronidase: 122396528.
5. D-Glucuronate <=> L-Gulonate. L-Gulonate + NADP+ <=> D-Glucuronate + NADPH + H+ (R01481, EC 1.1.1.2). Catalysed by alcohol dehydrogenase (NADP+): 122399272, 122402421.
6. L-Gulonate <=> L-Gulono-1,4-lactone. Reaction R02933. No gene is listed for this step.
7. L-Gulono-1,4-lactone => Ascorbate. Reaction R03184 then R00647 or R10053. No gene is listed for this step.

## Further reactions
- myo-Inositol => D-Glucuronate. myo-Inositol + Oxygen <=> D-Glucuronate + H2O (R01184, EC 1.13.99.1). Catalysed by inositol oxygenase: Miox (122398022).
- UDP-glucuronate => D-Glucuronate. UDP-glucuronate + H2O <=> UDP + D-Glucuronate (R08615, EC 2.4.1.17). Catalysed by glucuronosyltransferase: 122395034, 122396151, 122396157, 122399902, 122404544, 122404545, 122404547.
- D-Glucuronolactone <=> D-Glucarate. D-Glucuronolactone + NAD+ + 2 H2O <=> D-Glucarate + NADH + H+ (R02957, EC 1.2.1.3). Catalysed by aldehyde dehydrogenase (NAD+): 122395531, Aldh (122396208); aldehyde dehydrogenase family 7 member A1: Aldh7A1 (122402952).
- 2,5-Dioxopentanoate <=> 2-Oxoglutarate. 2,5-Dioxopentanoate + NADP+ + H2O <=> 2-Oxoglutarate + NADPH + H+ (R00264, EC 1.2.1.3). Catalysed by aldehyde dehydrogenase (NAD+): 122395531, Aldh.
